One subsystem of KBase model GCF_000968055.1, a genome-scale metabolic model of Alteracholeplasma palmae J233: 13 reactions and 11 genes.
The model file names no subsystems; reactions are grouped by the subsystem or pathway that their identifiers have in BiGG, VMH, KEGG or MetaCyc, so a group may be only a fragment of its pathway.

1. ATP:shikimate 3-phosphotransferase, EC 2.7.1.71
   ATP + Shikimate <-> ADP + H+ + 3-phosphoshikimate  (cytosol)
   Genes: BN854_RS03655

2. Phosphoenolpyruvate:3-phosphoshikimate 5-O-(1-carboxyvinyl)-transferase, EC 2.5.1.19
   Phosphoenolpyruvate + 3-phosphoshikimate <-> Phosphate + 5-O--1-Carboxyvinyl-3-phosphoshikimate  (cytosol)
   Genes: BN854_RS06140

3. 5-O-(1-Carboxyvinyl)-3-phosphoshikimate phosphate-lyase (chorismate-forming), EC 4.2.3.5
   5-O--1-Carboxyvinyl-3-phosphoshikimate -> Phosphate + Chorismate  (cytosol)
   Genes: BN854_RS06100

4. chorismate pyruvate-lyase (amino-accepting; anthranilate-forming), EC 4.1.3.27
   NH3 + Chorismate -> H2O + Pyruvate + H+ + Anthranilate  (cytosol)

5. Chorismate pyruvatemutase, EC 5.4.99.5
   Chorismate -> Prephenate  (cytosol)

6. Prephenate:NAD+ oxidoreductase(decarboxylating), EC 1.3.1.12
   NAD + Prephenate -> NADH + CO2 + p-hydroxyphenylpyruvate  (cytosol)
   Genes: BN854_RS06150

7. Prephenate:NADP+ oxidoreductase(decarboxylating), EC 1.3.1.13
   NADP + Prephenate -> NADPH + CO2 + p-hydroxyphenylpyruvate  (cytosol)
   Genes: BN854_RS06150

8. prephenate hydro-lyase (decarboxylating; phenylpyruvate-forming), EC 4.2.1.51, 4.2.1.91
   H+ + Prephenate -> H2O + CO2 + Phenylpyruvate  (cytosol)
   Genes: BN854_RS00655

9. L-arogenate:2-oxoglutarate aminotransferase, EC 2.6.1.57, 2.6.1.78
   Oxaloacetate + Pretyrosine <-> L-Aspartate + Prephenate  (cytosol)
   Genes: BN854_RS00520

10. Shikimate:NADP+ 3-oxidoreductase, EC 1.1.1.25, 1.1.1.282
   NADP + Shikimate <-> NADPH + H+ + 3-Dehydroshikimate  (cytosol)
   Genes: BN854_RS06105 or BN854_RS05625

11. Phosphoenolpyruvate:D-erythrose-4-phosphate C-(1-carboxyvinyl)transferase (phosphate hydrolysing, 2-carboxy-2-oxoethyl-forming), EC 2.5.1.54, 4.1.2.15
   H2O + Phosphoenolpyruvate + D-Erythrose4-phosphate -> Phosphate + DAHP  (cytosol)
   Genes: BN854_RS06155

12. 2-Dehydro-3-deoxy-D-arabino-heptonate 7-phosphate phosphate-lyase (cyclyzing), EC 4.2.3.4
   DAHP -> Phosphate + 5-Dehydroquinate  (cytosol)
   Genes: BN854_RS06145

13. 3-Dehydroquinate hydro-lyase, EC 4.2.1.10
   5-Dehydroquinate -> H2O + 3-Dehydroshikimate  (cytosol)
   Genes: BN854_RS03660

Subsystem: Phenylalanine, tyrosine and tryptophan biosynthesis